Mureine biosynthesis in Jinshanibacter zhutongyuii CF-458

Genome GCF_004295645.1 (Gammaproteobacteria); 11 of 11 orthologous groups present.

- MurA, UDP-N-acetylglucosamine enolpyruvyl transferase (COG0766; EC 2.5.1.7): EKN56_RS16145 (WP_108900471.1, 421 aa)
  phosphoenolpyruvate + UDP-N-acetyl-alpha-D-glucosamine = UDP-N-acetyl-3-O-(1-carboxyvinyl)-alpha-D-glucosamine + phosphate
- MurB, UDP-N-acetylmuramate dehydrogenase (COG0812; 1.3.1.98): EKN56_RS18170 (WP_130593089.1, 345 aa)
  UDP-N-acetyl-alpha-D-muramate + NADP(+) = UDP-N-acetyl-3-O-(1-carboxyvinyl)-alpha-D-glucosamine + NADPH + H(+)
- MurC, UDP-N-acetylmuramate-alanine ligase (COG0773; EC 6.3.2.8): EKN56_RS01830 (WP_130590246.1, 457 aa), EKN56_RS13900 (WP_221931543.1, 476 aa)
  UDP-N-acetyl-alpha-D-muramate + L-alanine + ATP = UDP-N-acetyl-alpha-D-muramoyl-L-alanine + ADP + phosphate + H(+)
- MurD, UDP-N-acetylmuramoylalanine-D-glutamate ligase (COG0771; EC 6.3.2.9): EKN56_RS13915 (WP_130592331.1, 439 aa)
  UDP-N-acetyl-alpha-D-muramoyl-L-alanine + D-glutamate + ATP = UDP-N-acetyl-alpha-D-muramoyl-L-alanyl-D-glutamate + ADP + phosphate + H(+)
- MurE, UDP-N-acetylmuramyl tripeptide synthase (COG0769; EC 6.3.2.13): EKN56_RS13930 (WP_130592334.1, 499 aa)
  UDP-N-acetyl-alpha-D-muramoyl-L-alanyl-D-glutamate + meso-2,6-diaminopimelate + ATP = UDP-N-acetyl-alpha-D-muramoyl-L-alanyl-gamma-D-glutamyl-meso-2,6-diaminopimelate + ADP + phosphate + H(+)
- MurF, UDP-N-acetylmuramyl pentapeptide synthase (COG0770; EC 6.3.2.10): EKN56_RS13925 (WP_130592333.1, 458 aa)
  UDP-N-acetyl-alpha-D-muramoyl-L-alanyl-gamma-D-glutamyl-L-lysine + D-alanyl-D-alanine + ATP = UDP-N-acetyl-alpha-D-muramoyl-L-alanyl-gamma-D-glutamyl-L-lysyl-D-alanyl-D-alanine + ADP + phosphate + H(+)
- Rfe, UDP-N-acetylmuramyl pentapeptide phosphotransferase/UDP-N-acetylglucosamine-1-phosphate transferase (COG0472; EC 2.7.8.13): EKN56_RS00920 (WP_130590097.1, 365 aa), EKN56_RS01365 (WP_130590172.1, 361 aa), EKN56_RS13920 (WP_130592332.1, 360 aa)
  UDP-N-acetyl-alpha-D-muramoyl-L-alanyl-gamma-D-glutamyl-L-lysyl-D-alanyl-D-alanine + di-trans,octa-cis-undecaprenyl phosphate = Mur2Ac(oyl-L-Ala-gamma-D-Glu-L-Lys-D-Ala-D-Ala)-di-trans,octa-cis-undecaprenyl diphosphate + UMP
- MurG, UDP-N-acetylglucosamine:LPS N-acetylglucosamine transferase (COG0707; EC 2.4.1.227): EKN56_RS13905 (WP_130592329.1, 352 aa)
  Mur2Ac(oyl-L-Ala-gamma-D-Glu-L-Lys-D-Ala-D-Ala)-di-trans,octa-cis-undecaprenyl diphosphate + UDP-N-acetyl-alpha-D-glucosamine = beta-D-GlcNAc-(1->4)-Mur2Ac(oyl-L-Ala-gamma-D-Glu-L-Lys-D-Ala-D-Ala)-di-trans,octa-cis-undecaprenyl diphosphate + UDP + H(+)
- MurI, Glutamate racemase (COG0796; EC 5.1.1.3): EKN56_RS00795 (WP_130590080.1, 263 aa)
  L-glutamate = D-glutamate
- DdlA, D-alanine-D-alanine ligase (COG1181; EC 6.3.2.4): EKN56_RS13895 (WP_130592328.1, 303 aa)
  2 D-alanine + ATP = D-alanyl-D-alanine + ADP + phosphate + H(+)
- Alr, Alanine racemase (COG0787; EC 5.1.1.1): EKN56_RS16565 (WP_130592800.1, 358 aa)
  L-alanine = D-alanine
